A KEGG organism pathway
Organism: Brucella melitensis bv. 1 16M (Prokaryotes > Bacteria > Alphaproteobacteria > Brucella)
Genes are placed on KEGG's reference pathway by orthology. The organism may not use every step.

## Genes
mfd (DK63_2553): transcription-repair coupling factor [K03723; EC 5.6.2.4]
uvrA (DK63_544): excinuclease ABC subunit A [K03701]
uvrB (DK63_922): excinuclease ABC subunit B [K03702]
uvrC (DK63_154): excinuclease ABC subunit C [K03703]
DK63_830: hypothetical protein [K03657; EC 5.6.2.4]
polA (DK63_1663): DNA polymerase I [K02335; EC 2.7.7.7]
ligA (DK63_837): DNA ligase, NAD-dependent [K01972; EC 6.5.1.2]

This pathway is Nucleotide excision repair - Brucella melitensis bv. 1 16M.
KEGG pathway bmel03420
Class: Genetic Information Processing > Replication and repair

Nucleotide excision repair (NER) is a mechanism to recognize and repair bulky DNA damage caused by compounds, environmental carcinogens, and exposure to UV-light. In humans hereditary defects in the NER pathway are linked to at least three diseases: xeroderma pigmentosum (XP), Cockayne syndrome (CS), and trichothiodystrophy (TTD). The repair of damaged DNA involves at least 30 polypeptides within two different sub-pathways of NER known as transcription-coupled repair (TCR-NER) and global genome repair (GGR-NER). TCR refers to the expedited repair of lesions located in the actively transcribed strand of genes by RNA polymerase II (RNAP II). In GGR-NER the first step of damage recognition involves XPC-hHR23B complex together with XPE complex (in prokaryotes, uvrAB complex). The following steps of GGR-NER and TCR-NER are similar.
